Pathway: Chloroalkane and chloroalkene degradation - Paenibacillus marchantiae
KEGG pathway pmah00625
Organism: Paenibacillus marchantiae (Prokaryotes > Bacteria > Bacilli > Paenibacillus)
Projected from a reference pathway through KEGG orthologs, so not all of it need apply to this organism.
Class: Metabolism > Xenobiotics biodegradation and metabolism

[Reactions]
* Chloroacetaldehyde => Chloroacetic acid. Chloroacetaldehyde + NAD+ + H2O <=> Chloroacetic acid + NADH + H+ (R05286, EC 1.2.1.3). Catalysed by aldehyde dehydrogenase (NAD+): PTQ21_24365, PTQ21_21380.
* trans-3-Chloro-2-propene-1-ol => trans-3-Chloroallyl aldehyde. trans-3-Chloro-2-propene-1-ol + NAD+ <=> trans-3-Chloroallyl aldehyde + NADH + H+ (R05233, EC 1.1.1.1). Catalysed by alcohol dehydrogenase: PTQ21_20835; S-(hydroxymethyl)glutathione dehydrogenase / alcohol dehydrogenase: PTQ21_15110; acetaldehyde dehydrogenase / alcohol dehydrogenase: adhE (PTQ21_26250).
* trans-3-Chloroallyl aldehyde => trans-3-Chloroacrylic acid. trans-3-Chloroallyl aldehyde + H2O <=> trans-3-Chloroacrylic acid + 2 H+ (R05237, EC 1.2.1.3). Catalysed by aldehyde dehydrogenase (NAD+): PTQ21_24365, PTQ21_21380.
* cis-3-Chloro-2-propene-1-ol => cis-3-Chloroallyl aldehyde. cis-3-Chloro-2-propene-1-ol + NAD+ <=> cis-3-Chloroallyl aldehyde + NADH + H+ (R05234, EC 1.1.1.1). Catalysed by alcohol dehydrogenase: PTQ21_20835; S-(hydroxymethyl)glutathione dehydrogenase / alcohol dehydrogenase: PTQ21_15110; acetaldehyde dehydrogenase / alcohol dehydrogenase: adhE.
* cis-3-Chloroallyl aldehyde => cis-3-Chloroacrylic acid. cis-3-Chloroallyl aldehyde + H2O <=> cis-3-Chloroacrylic acid + 2 H+ (R05238, EC 1.2.1.3). Catalysed by aldehyde dehydrogenase (NAD+): PTQ21_24365, PTQ21_21380.
